One subsystem of Path2Models BMID000000141526, a genome-scale metabolic model of Mycoplasma conjunctivae (strain ATCC 25834 / HRC/581 / NCTC 10147): 8 reactions and 7 genes.
The model assigns no subsystems; reactions are grouped by the KEGG pathway of their KEGG reaction, so a group may be only a fragment of its pathway. Arrows are two-way because the pipeline did not curate directions.

1. sn-Glycero-3-phosphoethanolamine glycerophosphohydrolase, EC 3.1.4.2, 3.1.4.46
   H2O + sn-glycero-3-phosphoethanolamine zwitterion <-> H(+) + ethanolamine + sn-glycerol 3-phosphate(2-)  (intracellular)
   Genes: MCJ_002740

2. acyl-CoA:sn-glycerol-3-phosphate 1-O-acyltransferase, EC 2.3.1.15
   CoA + 1-acyl-sn-glycerol 3-phosphate <-> acyl-CoA + sn-glycerol 3-phosphate(2-)  (intracellular)
   Genes: MCJ_003360 or MCJ_006950

3. acyl-CoA:1-acyl-sn-glycerol-3-phosphate 2-O-acyltransferase, EC 2.3.1.51
   a 1,2-diacylglycerol-3-phosphate + CoA <-> 1-acyl-sn-glycerol 3-phosphate + acyl-CoA  (intracellular)
   Genes: MCJ_001230

4. sn-Glycerol-3-phosphate:(acceptor) 2-oxidoreductase, EC 1.1.5.3, 1.1.99.5
   H(+) + sn-glycerol 3-phosphate(2-) + FAD <-> H(+) + FADH2 + glycerone phosphate  (intracellular)
   Genes: MCJ_000200

5. sn-Glycero-3-phosphocholine glycerophosphohydrolase, EC 3.1.4.2, 3.1.4.46
   H2O + L-alpha-glycerophosphocholine <-> H(+) + sn-glycerol 3-phosphate(2-) + choline  (intracellular)
   Genes: MCJ_002740

6. CDP-diacylglycerol:phosphatidylglycerol 3-phosphatidyltransferase, EC 2.7.8.-, 2.7.8.5
   H(+) + CMP + a cardiolipin <-> a CDP-diacylglycerol + sn-glycerol 3-phosphate(2-)  (intracellular)
   Genes: MCJ_006610

7. CTP:phosphatidate cytidyltransferase, EC 2.7.7.41
   H(+) + diphosphate(3-) + a CDP-diacylglycerol <-> H(+) + a 1,2-diacylglycerol-3-phosphate + CTP(3-)  (intracellular)
   Genes: MCJ_006790

8. R07390, EC 2.7.8.-
   alditol + a cardiolipin <-> 2 sn-glycerol 3-phosphate(2-)  (intracellular)
   Genes: MCJ_006610

Subsystem: Glycerophospholipid metabolism